Cell cycle organisation > cell cycle control > cyclin-dependent regulation > cyclin-dependent protein kinase complex > scaffolding component CKS
Prasinoderma coloniale, MapMan bin assignment (PLAZA 5.0)

Identifier: 13.1.1.2.8
Parent bin: Cell cycle organisation > cell cycle control > cyclin-dependent regulation > cyclin-dependent protein kinase complex

Genes assigned to this bin (1):
- PRCOL_00005401
